Organism: Arabidopsis lyrata
Source: PlantRegMap
Method: promoter scan with the factor's binding motif, no further support

Genes with the motif in their promoter (291):
311624 312603 314222 314547 316181 318028 318077 318122 318838 319217 319261 319764 320700 323077 327243 327329 327471 327886 329577 330738 331341 331373 332390 332984 334363
335313 336548 338762 338817 339115 343256 343873 346045 347067 348285 349389 351553 351706 352252 353623 353700 354244 354582 359027 470059 470263 470535 470552 470554 470774
471225 471336 471660 471787 471845 472098 472165 472273 473172 473483 473916 474354 474411 475149 475362 475686 476393 476551 477106 477212 478087 478618 478950 479120 479182
479538 479543 479583 479962 480608 480667 481212 481915 482095 482364 482509 483106 484003 484023 485501 485571 485597 485626 485868 486904 487118 487179 487225 488157 488432
488473 488676 488845 488855 488961 489084 489131 489297 489298 489654 489655 489695 489785 490469 490530 490713 490852 491620 491985 492127 492311 492389 492924 493153 493877
493935 494394 494662 494916 494946 495075 495277 495289 495484 496377 497286 887642 888144 888179 889865 890460 890707 891927 893382 894149 894808 894810 894883 895844 896093
896947 897210 897712 898048 899929 900051 900177 900410 900412 903390 904247 904610 905323 905324 905424 905989 906784 906916 907313 907924 908458 910807 910857 910982 911072
911421 911609 912067 912213 912308 912773 912777 912825 913177 913432 914086 914352 915763 916001 916364 916525 916831 917793 919013 919838 920497 920737 920808 921411 921474
922697 923038 923288 923336 924709 924804 925143 925267 925764 926058 926218 926884 927337 927517 927599 928221 928255 928331 929631 929946 930161 930629 931096 931560 932081
932125 932307 932497 932755 933109 933115 933883 933914 934048 935559 935751 935767 936101 936555 936587 936656 936960 937309 937315 937402 937735 937857 938059 938128 938836
939446 939897 940206 940372 940780 940877 941761 941784 942110 942354 942378 942631 943047 943226 943395 943830 943948 943962 945083 946052 946354 946470 946936 947226 947295
947374 947380 947778 948090 948370 948577 948730 949144 949368 949597 949776 949868 949927 951102 952502 952503

Regulon: 905826 targets
